Pathway: atenolol pharmacodynamics pathway
Species: Chlorocebus sabaeus
Database: Rat Genome Database Pathway Ontology annotations
Description: The pathway of atenolol-target interaction and of the biochemical or physiological responses to drug. The drug is a selective antagonist of beta adrenergic type 1 receptor. Genetic variations can cause differences in the response of the organism to the drug.
Identifier: PW:0002232
Parent terms: is a atenolol drug pathway
Evidence codes: ISO sequence orthology

Genes annotated directly: ISO from SMPDB (59):
- CACNA1C (calcium voltage-gated channel subunit alpha1 C)
- TNNC2 (troponin C2, fast skeletal type)
- MYLK (myosin light chain kinase)
- TNNI2 (troponin I2, fast skeletal type)
- TNNI1 (troponin I1, slow skeletal type)
- CALM1 (calmodulin 1)
- TPM2 (tropomyosin 2)
- KCNJ5 (potassium inwardly rectifying channel subfamily J member 5)
- KCNJ11 (potassium inwardly rectifying channel subfamily J member 11)
- SNTA1 (syntrophin alpha 1)
- CACNB1 (calcium voltage-gated channel auxiliary subunit beta 1)
- KCNQ1 (potassium voltage-gated channel subfamily Q member 1)
- HCN4 (hyperpolarization activated cyclic nucleotide gated potassium channel 4)
- ABCC8 (ATP binding cassette subfamily C member 8)
- TNNT1 (troponin T1, slow skeletal type)
- SNTB1 (syntrophin beta 1)
- RYR2 (ryanodine receptor 2)
- CACNA1H (calcium voltage-gated channel subunit alpha1 H)
- ATP1A3 (ATPase Na+/K+ transporting subunit alpha 3)
- PRKACA (protein kinase cAMP-activated catalytic subunit alpha)
- SLC8A1 (solute carrier family 8 member A1)
- ATP1A2 (ATPase Na+/K+ transporting subunit alpha 2)
- KCNJ4 (potassium inwardly rectifying channel subfamily J member 4)
- KCNH2 (potassium voltage-gated channel subfamily H member 2)
- ADRB1 (adrenoceptor beta 1)
- KCNIP2 (potassium voltage-gated channel interacting protein 2)
- KCNJ2 (potassium inwardly rectifying channel subfamily J member 2)
- CACNA1G (calcium voltage-gated channel subunit alpha1 G)
- TNNT3 (troponin T3, fast skeletal type)
- ATP2A2 (ATPase sarcoplasmic/endoplasmic reticulum Ca2+ transporting 2)
- KCNK1 (potassium two pore domain channel subfamily K member 1)
- PLN (phospholamban)
- TPM1 (tropomyosin 1)
- ATP1B4 (ATPase Na+/K+ transporting family member beta 4)
- TNNI3 (troponin I3, cardiac type)
- DLG1 (discs large MAGUK scaffold protein 1)
- TNNC1 (troponin C1, slow skeletal and cardiac type)
- ATP1B3 (ATPase Na+/K+ transporting subunit beta 3)
- KCNJ3 (potassium inwardly rectifying channel subfamily J member 3)
- ATP1A1 (ATPase Na+/K+ transporting subunit alpha 1)
- SCN5A (sodium voltage-gated channel alpha subunit 5)
- CACNA2D2 (calcium voltage-gated channel auxiliary subunit alpha2delta 2)
- ATP1B1 (ATPase Na+/K+ transporting subunit beta 1)
- CHRM2 (cholinergic receptor muscarinic 2)
- AGTR1 (angiotensin II receptor type 1)
- KCNE2 (potassium voltage-gated channel subfamily E regulatory subunit 2)
- KCNJ8 (potassium inwardly rectifying channel subfamily J member 8)
- KCND3 (potassium voltage-gated channel subfamily D member 3)
- PLCB1 (phospholipase C beta 1)
- ABCC9 (ATP binding cassette subfamily C member 9)
- ATP1A4 (ATPase Na+/K+ transporting subunit alpha 4)
- FXYD2 (FXYD domain containing ion transport regulator 2)
- SNTB2 (syntrophin beta 2)
- KCNE1 (potassium voltage-gated channel subfamily E regulatory subunit 1)
- ATP1B2 (ATPase Na+/K+ transporting subunit beta 2)
- KCNA5 (potassium voltage-gated channel subfamily A member 5)
- TNNT2 (troponin T2, cardiac type)
- ITPR1 (inositol 1,4,5-trisphosphate receptor type 1)
- PRKAR1A (protein kinase cAMP-dependent type I regulatory subunit alpha)
